Organism: Mionectes macconnelli. Proteins placed by automatic annotation (unreviewed entries).

Sub-pathway: GMP from XMP (L-Gln route)
Step 1 of 1: GMP synthase (glutamine-hydrolyzing) (EC 6.3.5.2). Genes: Gmps (MIOMAC_R10776, A0A7K5JQF9)
  XMP + L-glutamine + ATP + H2O = GMP + L-glutamate + AMP + diphosphate + 2 H(+) [RHEA:11680]

Pathway: GMP biosynthesis (purine metabolism) in Mionectes macconnelli.
